Organism: Moraxella macacae 0408225. Proteins placed by automatic annotation (unreviewed entries).

Other members. Genes: MOMA_05721 (L2F4S4)

Pathway: ppGpp biosynthesis (purine metabolism) in Moraxella macacae 0408225.
